Organism: Mus musculus

Inferred computationally, by protein orthology, from the curated human pathway; names of forms and residue numbers follow that pathway's proteins.

Steps, following the curated links (steps without a link are placed after those that make their inputs):

Step 1: FKBP1A binds sirolimus
Reaction: AY-22989 + FKBP1A => FKBP1A:sirolimus
Compartment: cytosol
Where:
  AY-22989 = sirolimus [Guide to Pharmacology:6031]
  FKBP1A:sirolimus = complex of AY-22989, FKBP1A
Evidence (PubMed): 9721431, 12742462, 1715244

Step 2: Phosphorylation of 4E-BP1 by activated mTORC1
Reaction: eIF4E:4E-BP + 2 ATP => 2 ADP + eIF4E:4E-BP1-P
Compartment: cytosol
Catalyst: Active mTORC1 complex [lysosomal membrane], protein serine/threonine kinase activity (active unit: MTOR) (EC 2.7.11.-)
Inhibitors (-): mTORC1:RHEB:GTP:AKT1S1 [lysosomal membrane] | FKBP1A:sirolimus
Where:
  eIF4E:4E-BP = complex of Eif4e, Eif4ebp1
  eIF4E:4E-BP1-P = complex of Eif4e, phospho-Eif4ebp1
  phospho-Eif4ebp1: with O-phospho-L-threonine at 37, O-phospho-L-threonine at 46
  Active mTORC1 complex = complex of RHEB:GTP, mTORC1:Ragulator:RagA,B:GTP:RagC,D:GDP:SLC38A9
  RHEB:GTP = complex of RHEB, GTP
  mTORC1:Ragulator:RagA,B:GTP:RagC,D:GDP:SLC38A9 = complex of Ragulator:RagA,B:GTP:RagC,D:GDP:SLC38A9, mTORC1
  Ragulator:RagA,B:GTP:RagC,D:GDP:SLC38A9 = complex of Ragulator:RagA,B:GTP:RagC,D:GDP, Slc38a9
  Ragulator:RagA,B:GTP:RagC,D:GDP = complex of RagA,B:GTP:RagC,D:GDP, Ragulator
  RagA,B:GTP:RagC,D:GDP = complex of RRAGC,RRAGD:GDP, RRAGA, RRAGB:GTP
  RRAGC,RRAGD:GDP = any of RRAGC:GDP, RRAGD:GDP
  RRAGC:GDP = complex of RRAGC, GDP
  RRAGD:GDP = complex of GDP, RRAGD
  RRAGA, RRAGB:GTP = any of RRAGA:GTP, RRAGB:GTP
  RRAGA:GTP = complex of RRAGA, GTP
  RRAGB:GTP = complex of RRAGB, GTP
  Ragulator = complex of Lamtor1, Lamtor5, Lamtor2, Lamtor4, Lamtor3
  mTORC1 = complex of MTOR, MLST8, RPTOR
  mTORC1:RHEB:GTP:AKT1S1 = complex of Active mTORC1 complex, AKT1S1
Evidence (PubMed): 15809305, 11297505, 12150926, 15755954, 10872469
Follows, from another pathway: Formation of active mTORC1 complex; Activated AKT phosphorylates AKT1S1 (PRAS40)
Followed by: step 3

Step 3: Dissociation of phosphorylated 4EBP1 from eIF4E
Reaction: eIF4E:4E-BP1-P => Eif4e + phospho-Eif4ebp1
Compartment: cytosol
Evidence (PubMed): 15809305

Step 4: mTORC1 phosphorylation of RPS6KB1 (S6K)
Reaction: ATP + S6K1 => ADP + p-T389/412-S6K1
Compartment: cytosol
Catalyst: Active mTORC1 complex [lysosomal membrane], protein serine/threonine kinase activity (active unit: MTOR) (EC 2.7.11.-)
Inhibitors (-): FKBP1A:sirolimus | mTORC1 with p-S722,S792-RPTOR:Ragulator:Rag:GNP:RHEB:GTP [lysosomal membrane]
Where:
  S6K1 = any of RPS6KB1-1 (Rps6kb1), RPS6KB1-2 (Rps6kb1)
  p-T389/412-S6K1 = any of p-T389-RPS6KB1-2 (Rps6kb1), p-T412-RPS6KB1-1 (Rps6kb1)
  p-T389-RPS6KB1-2 (Rps6kb1): with O-phospho-L-threonine at 389
  p-T412-RPS6KB1-1 (Rps6kb1): with O-phospho-L-threonine at 412
  mTORC1 with p-S722,S792-RPTOR:Ragulator:Rag:GNP:RHEB:GTP = complex of mTORC1 with p-RPTOR:Ragulator:Rag:GNP, RHEB:GTP
  mTORC1 with p-RPTOR:Ragulator:Rag:GNP = complex of Ragulator:RagA,B:GTP:RagC,D:GDP:SLC38A9, mTORC1 with p-S722,S792-RPTOR
  mTORC1 with p-S722,S792-RPTOR = complex of MTOR, MLST8, phospho-Rptor
  phospho-Rptor: with O-phospho-L-serine at 722, O-phospho-L-serine at 792
Evidence (PubMed): 15809305, 21602892
Follows, from another pathway: Formation of active mTORC1 complex; Activated AKT phosphorylates AKT1S1 (PRAS40)
Followed by: step 6, step 7, step 8, step 5

Step 5: Phosphorylation and activation of eIF4B by activated S6K1
Reaction: Eif4b + ATP => phospho-Eif4b + ADP
Compartment: cytosol
Catalyst: p-T389/412-S6K1, protein serine/threonine kinase activity (EC 2.7.11.-)
Where:
  phospho-Eif4b: with O-phospho-L-serine at 422
Evidence (PubMed): 15314020

Step 6: Phosphorylation and activation of eIF4G by activated S6K1
Reaction: 3 ATP + EIF4G1 => 3 ADP + phospho-Eif4g1
Compartment: cytosol
Catalyst: p-T389/412-S6K1, protein serine/threonine kinase activity (EC 2.7.11.-)
Where:
  phospho-Eif4g1: with O-phospho-L-serine at 1147, O-phospho-L-serine at 1185, O-phospho-L-serine at 1231
Evidence (PubMed): 15314020, 10654941

Step 7: Phosphorylation and inactivation of eEF2K by activated S6K1
Reaction: EEF2K + ATP => p-S366-EEF2K (Eef2k) + ADP
Compartment: cytosol
Catalyst: p-T389/412-S6K1, protein serine/threonine kinase activity (EC 2.7.11.-)
Where:
  p-S366-EEF2K (Eef2k): with O-phospho-L-serine at 366
Evidence (PubMed): 15809305

Step 8: Phosphorylation of Ribosomal protein S6 by activated S6K1
Reaction: 5 ATP + Rps6 => phospho-Rps6 + 5 ADP
Compartment: cytosol
Catalyst: p-T389/412-S6K1, protein serine/threonine kinase activity (EC 2.7.11.-)
Where:
  phospho-Rps6: with O-phospho-L-serine at 235, O-phospho-L-serine at 236, O-phospho-L-serine at 240, O-phospho-L-serine at 244, O-phospho-L-serine at 247
Evidence (PubMed): 15809305

Participating genes (23): Akt1s1, Eef2k, Eif4b, Eif4e, Eif4ebp1, Eif4g1, Fkbp1a, Lamtor1, Lamtor2, Lamtor3, Lamtor4, Lamtor5, Mlst8, Mtor, Rheb, Rps6, Rps6kb1, Rptor, Rraga, Rragb, Rragc, Rragd, Slc38a9

These steps make up the pathway: mTORC1-mediated signalling
Reactome R-MMU-166208

Part of: MTOR signalling

Evidence (PubMed): 24529380, 24337580, 14651849, 22500797, 12766776, 18439900, 25184042, 20381137, 18497260, 17712357, 18411301, 17613433, 22795129, 23641065, 24529379, 22980980